Lipoprotein biosynthesis (signal peptide cleavage) in Ahniella affigens

Class: Protein modification. Proteins placed by automatic annotation (unreviewed entries).

Other members. Genes: lspA (C7S18_16300, A0A2P1PZ79)
